Organism: Companilactobacillus mindensis DSM 14500. Proteins placed by automatic annotation (unreviewed entries).

Member: ribonucleoside-diphosphate reductase (EC 1.17.4.1). Genes: FD29_GL000760 (A0A0R1QFN4), FD29_GL000759 (A0A0R1QGH7)
  a 2'-deoxyribonucleoside 5'-diphosphate + [thioredoxin]-disulfide + H2O = a ribonucleoside 5'-diphosphate + [thioredoxin]-dithiol [RHEA:23252]

Pathway: DNA replication (genetic information processing) in Companilactobacillus mindensis DSM 14500.
